One subsystem of Pseudomonas_chlororaphis_subsp__chlororaphis_GP72_SEED_model (auz107/DS_Lab), a genome-scale metabolic model of Pseudomonas chlororaphis: 3 reactions and 3 genes.
The model file names no subsystems; reactions are grouped by the subsystem or pathway that their identifiers have in BiGG, VMH, KEGG or MetaCyc, so a group may be only a fragment of its pathway.

1. D-Fructose 6-phosphate:D-glyceraldehyde-3-phosphate glycolaldehyde, EC 2.2.1.1
   Glyceraldehyde3-phosphate + D-fructose-6-phosphate <-> D-Erythrose4-phosphate + D-Xylulose5-phosphate  (cytosol_0)
   Genes: kb|g.24349.CDS.4416

2. Sedoheptulose 1,7-bisphosphate D-glyceraldehyde-3-phosphate-lyase, EC 4.1.2.13
   Sedoheptulose 1,7-bisphosphate <-> D-Erythrose4-phosphate + Glycerone-phosphate  (cytosol_0)
   Genes: kb|g.24349.CDS.4490

3. D-Fructose-6-phosphate D-erythrose-4-phosphate-lyase, EC 4.1.2.9
   H+ + D-fructose-6-phosphate + Phosphate -> D-Erythrose4-phosphate + Acetylphosphate + H2O  (cytosol_0)
   Genes: kb|g.24349.CDS.2558

Genes: kb|g.24349.CDS.4416, kb|g.24349.CDS.4490, kb|g.24349.CDS.2558

Subsystem: Carbon fixation in photosynthetic organisms